Guanine degradation in Mycobacterium decipiens

Class: Purine metabolism. Proteins placed by automatic annotation (unreviewed entries).

Other members. Genes: B8W66_06335 (A0A1X2LZJ9)
